# Cell cycle organisation > cytokinesis > phragmoplast disassembly > Katanin ATP-dependent microtubule severing complex > regulatory component

Organism: Brassica rapa
Source: MapMan bin assignment (PLAZA 5.0)

Genes assigned to this bin (4):
BraA01t03139Z BraA03t09729Z BraA06t26370Z BraA09t41801Z

Identifier: 13.4.4.2.2
Parent bin: Cell cycle organisation > cytokinesis > phragmoplast disassembly > Katanin ATP-dependent microtubule severing complex
